Organism: Callorhinchus milii. Proteins placed by automatic annotation (unreviewed entries).

Member: alpha-1,3-mannosyl-glycoprotein 2-beta-N-acetylglucosaminyltransferase (EC 2.4.1.101). Genes: mgat1b (A0A4W3GEV9)
  N(4)-(alpha-D-Man-(1->3)-[alpha-D-Man-(1->3)-[alpha-D-Man-(1->6)]-alpha-D-Man-(1->6)]-beta-D-Man-(1->4)-beta-D-GlcNAc-(1->4)-beta-D-GlcNAc)-L-asparaginyl-[protein] (N-glucan mannose isomer 5A1,2) + UDP-N-acetyl-alpha-D-glucosamine = N(4)-{beta-D-GlcNAc-(1->2)-alpha-D-Man-(1->3)-[alpha-D-Man-(1->3)-[alpha-D-Man-(1->6)]-alpha-D-Man-(1->6)]-beta-D-Man-(1->4)-beta-D-GlcNAc-(1->4)-beta-D-GlcNAc}-L-asparaginyl-[protein] + UDP + H(+) [RHEA:11456]
Member: alpha-1,3-mannosyl-glycoprotein 2-beta-N-acetylglucosaminyltransferase (EC 2.4.1.101). Genes: ENSCMIG00000009351.1 (A0A4W3HTK9)
  N(4)-(alpha-D-Man-(1->3)-[alpha-D-Man-(1->3)-[alpha-D-Man-(1->6)]-alpha-D-Man-(1->6)]-beta-D-Man-(1->4)-beta-D-GlcNAc-(1->4)-beta-D-GlcNAc)-L-asparaginyl-[protein] (N-glucan mannose isomer 5A1,2) + UDP-N-acetyl-alpha-D-glucosamine = N(4)-{beta-D-GlcNAc-(1->2)-alpha-D-Man-(1->3)-[alpha-D-Man-(1->3)-[alpha-D-Man-(1->6)]-alpha-D-Man-(1->6)]-beta-D-Man-(1->4)-beta-D-GlcNAc-(1->4)-beta-D-GlcNAc}-L-asparaginyl-[protein] + UDP + H(+) [RHEA:11456]
  3-O-(alpha-D-mannosyl)-L-threonyl-[protein] + UDP-N-acetyl-alpha-D-glucosamine = 3-O-(N-acetyl-beta-D-glucosaminyl-(1->2)-alpha-D-mannosyl)-L-threonyl-[protein] + UDP + H(+) [RHEA:54128]
Member: alpha-1,6-mannosyl-glycoprotein 2-beta-N-acetylglucosaminyltransferase (EC 2.4.1.143). Genes: V9KLC2, V9KLF3, mgat2 (A0A4W3JCJ1)
  an N(4)-{beta-D-GlcNAc-(1->2)-alpha-D-Man-(1->3)-[alpha-D-Man-(1->6)]-beta-D-Man-(1->4)-beta-D-GlcNAc-(1->4)-beta-D-GlcNAc}-L-asparaginyl-[protein] + UDP-N-acetyl-alpha-D-glucosamine = N(4)-{beta-D-GlcNAc-(1->2)-alpha-D-Man-(1->3)-[beta-D-GlcNAc-(1->2)-alpha-D-Man-(1->6)]-beta-D-Man-(1->4)-beta-D-GlcNAc-(1->4)-beta-D-GlcNAc}-L-asparaginyl-[protein] + UDP + H(+) [RHEA:12941]
Member: glycoprotein 6-alpha-L-fucosyltransferase (EC 2.4.1.68). Genes: V9KCU7, LOC103175217 (A0A4W3I4S4)
  N(4)-{beta-D-GlcNAc-(1->2)-alpha-D-Man-(1->3)-[beta-D-GlcNAc-(1->2)-alpha-D-Man-(1->6)]-beta-D-Man-(1->4)-beta-D-GlcNAc-(1->4)-beta-D-GlcNAc}-L-asparaginyl-[protein] + GDP-beta-L-fucose = an N(4)-{beta-D-GlcNAc-(1->2)-alpha-D-Man-(1->3)-[beta-D-GlcNAc-(1->2)-alpha-D-Man-(1->6)]-beta-D-Man-(1->4)-beta-D-GlcNAc-(1->4)-[alpha-L-Fuc-(1->6)]-beta-D-GlcNAc}-L-asparaginyl-[protein] + GDP + H(+) [RHEA:12985]
Member: UDP-N-acetylglucosamine--dolichyl-phosphate N-acetylglucosaminephosphotransferase (EC 2.7.8.15). Genes: V9KT21, dpagt1 (A0A4W3GHJ2)
  a di-trans,poly-cis-dolichyl phosphate + UDP-N-acetyl-alpha-D-glucosamine = an N-acetyl-alpha-D-glucosaminyl-diphospho-di-trans,poly-cis-dolichol + UMP [RHEA:13289]
Member: dolichyldiphosphatase (EC 3.6.1.43). Genes: V9KH63, dolpp1 (A0A4W3JQW7)
  a di-trans,poly-cis-dolichyl diphosphate + H2O = a di-trans,poly-cis-dolichyl phosphate + phosphate + H(+) [RHEA:14385]
Member: xylosylprotein 4-beta-galactosyltransferase (EC 2.4.1.133). Genes: V9L215, b4galt7 (A0A4W3ITX5)
  3-O-(beta-D-xylosyl)-L-seryl-[protein] + UDP-alpha-D-galactose = 3-O-(beta-D-galactosyl-(1->4)-beta-D-xylosyl)-L-seryl-[protein] + UDP + H(+) [RHEA:15297]
Member: N-acetylgalactosaminide beta-1,3-galactosyltransferase (EC 2.4.1.122). Genes: V9KUG6, V9LCG2, ENSCMIG00000002553.1 (A0A4W3GKK6), c1galt1a (A0A4W3HQ06)
  an N-acetyl-alpha-D-galactosaminyl derivative + UDP-alpha-D-galactose = a beta-D-galactosyl-(1->3)-N-acetyl-alpha-D-galactosaminyl derivative + UDP + H(+) [RHEA:15621]
Member: alpha-1,6-mannosyl-glycoprotein 6-beta-N-acetylglucosaminyltransferase (EC 2.4.1.155). Genes: V9K9E8, V9KFB1, ENSCMIG00000007604.1 (A0A4W3HJX4), mgat5 (A0A4W3HMJ7), ENSCMIG00000018163.1 (A0A4W3JK97), ENSCMIG00000018169.1 (A0A4W3JMH3), ENSCMIG00000016763.1 (A0A4W3K722)
  N(4)-{beta-D-GlcNAc-(1->2)-[beta-D-GlcNAc-(1->4)]-alpha-D-Man-(1->3)-[beta-D-GlcNAc-(1->2)-alpha-D-Man-(1->6)]-beta-D-Man-(1->4)-beta-D-GlcNAc-(1->4)-beta-D-GlcNAc}-L-asparaginyl-[protein] + UDP-N-acetyl-alpha-D-glucosamine = N(4)-{beta-D-GlcNAc-(1->2)-[beta-D-GlcNAc-(1->4)]-alpha-D-Man-(1->3)-[beta-D-GlcNAc-(1->2)-[beta-D-GlcNAc-(1->6)]-alpha-D-Man-(1->6)]-beta-D-Man-(1->4)-beta-D-GlcNAc-(1->4)-beta-D-GlcNAc}-L-asparaginyl-[protein] + UDP + H(+) [RHEA:16921]
Member: dolichyl-phosphate-mannose--protein mannosyltransferase (EC 2.4.1.109). Genes: V9KX26, ENSCMIG00000012445.1 (A0A4W3IQP0)
  a di-trans,poly-cis-dolichyl beta-D-mannosyl phosphate + L-seryl-[protein] = 3-O-(alpha-D-mannosyl)-L-seryl-[protein] + a di-trans,poly-cis-dolichyl phosphate + H(+) [RHEA:17377]
  a di-trans,poly-cis-dolichyl beta-D-mannosyl phosphate + L-threonyl-[protein] = 3-O-(alpha-D-mannosyl)-L-threonyl-[protein] + a di-trans,poly-cis-dolichyl phosphate + H(+) [RHEA:53396]
Member: N-acetyllactosamine synthase (EC 2.4.1.90). Genes: V9KE80, V9KWV7, V9L3S4, V9L5W3, V9L9T3, V9LCF1, V9LCT1, LOC103181973 (A0A4W3GXF1), b4galt2 (A0A4W3I093), LOC103184325 (A0A4W3IRR4)
  N-acetyl-D-glucosamine + UDP-alpha-D-galactose = beta-D-galactosyl-(1->4)-N-acetyl-D-glucosamine + UDP + H(+) [RHEA:17745]
Member: N-acetyllactosamine synthase (EC 2.4.1.90); neolactotriaosylceramide beta-1,4-galactosyltransferase (EC 2.4.1.275); beta-N-acetylglucosaminylglycopeptide beta-1,4-galactosyltransferase (EC 2.4.1.38). Genes: V9KPK2, V9KQJ6, V9KX36, V9KXS1, V9KZE9, V9LFM6, ENSCMIG00000005425.1 (A0A4W3H0T0)
  N-acetyl-D-glucosamine + UDP-alpha-D-galactose = beta-D-galactosyl-(1->4)-N-acetyl-D-glucosamine + UDP + H(+) [RHEA:17745]
  a beta-D-GlcNAc-(1->3)-beta-D-Gal-(1->4)-beta-D-Glc-(1<->1)-Cer(d18:1(4E)) + UDP-alpha-D-galactose = a neolactoside nLc4Cer(d18:1(4E)) + UDP + H(+) [RHEA:31499]
  an N-acetyl-beta-D-glucosaminyl derivative + UDP-alpha-D-galactose = a beta-D-galactosyl-(1->4)-N-acetyl-beta-D-glucosaminyl derivative + UDP + H(+) [RHEA:22932]
  a beta-D-glucosylceramide + UDP-alpha-D-galactose = a beta-D-galactosyl-(1->4)-beta-D-glucosyl-(1<->1)-ceramide + UDP + H(+) [RHEA:62552]
  a neolactoside IV(3)-beta-GlcNAc-nLc4Cer + UDP-alpha-D-galactose = a neolactoside nLc6Cer + UDP + H(+) [RHEA:62548]
Member: dolichyl-phosphate beta-D-mannosyltransferase (EC 2.4.1.83). Genes: V9L673, dpm1 (A0A4W3IXD0)
  a di-trans,poly-cis-dolichyl phosphate + GDP-alpha-D-mannose = a di-trans,poly-cis-dolichyl beta-D-mannosyl phosphate + GDP [RHEA:21184]
Member: dolichyl-diphosphooligosaccharide--protein glycotransferase (EC 2.4.99.18). Genes: V9K9X5, V9KC71, V9KG70, ENSCMIG00000001713.1 (A0A4W3GHK1), stt3a (A0A4W3H693)
  a di-trans,poly-cis-dolichyl diphosphooligosaccharide + L-asparaginyl-[protein] = N(4)-(oligosaccharide-(1->4)-N-acetyl-beta-D-glucosaminyl-(1->4)-N-acetyl-beta-D-glucosaminyl)-L-asparaginyl-[protein] + a di-trans,poly-cis-dolichyl diphosphate + H(+) [RHEA:22980]
Member: galactosylgalactosylxylosylprotein 3-beta-glucuronosyltransferase (EC 2.4.1.135). Genes: V9L0F8, V9L8Z0, LOC103180285 (A0A4W3H5C1), ENSCMIG00000006009.1 (A0A4W3H773), LOC103183513 (A0A4W3I4W9), b3gat2 (A0A4W3IU85)
  3-O-(beta-D-galactosyl-(1->3)-beta-D-galactosyl-(1->4)-beta-D-xylosyl)-L-seryl-[protein] + UDP-alpha-D-glucuronate = 3-O-(beta-D-GlcA-(1->3)-beta-D-Gal-(1->3)-beta-D-Gal-(1->4)-beta-D-Xyl)-L-seryl-[protein] + UDP + H(+) [RHEA:24168]
Member: GDP-Man:Man1GlcNAc2-PP-dolichol alpha-1,3-mannosyltransferase (EC 2.4.1.132); GDP-Man:Man2GlcNAc2-PP-dolichol alpha-1,6-mannosyltransferase (EC 2.4.1.257). Genes: V9L080
  a beta-D-Man-(1->4)-beta-D-GlcNAc-(1->4)-alpha-D-GlcNAc-diphospho-di-trans,poly-cis-dolichol + GDP-alpha-D-mannose = an alpha-D-Man-(1->3)-beta-D-Man-(1->4)-beta-D-GlcNAc-(1->4)-alpha-D-GlcNAc-diphospho-di-trans,poly-cis-dolichol + GDP + H(+) [RHEA:29515]
  an alpha-D-Man-(1->3)-beta-D-Man-(1->4)-beta-D-GlcNAc-(1->4)-alpha-D-GlcNAc-diphospho-di-trans,poly-cis-dolichol + GDP-alpha-D-mannose = an alpha-D-Man-(1->3)-[alpha-D-Man-(1->6)]-beta-D-Man-(1->4)-beta-D-GlcNAc-(1->4)-alpha-D-GlcNAc-diphospho-di-trans,poly-cis-dolichol + GDP + H(+) [RHEA:29519]
  a beta-D-Man-(1->4)-beta-D-GlcNAc-(1->4)-alpha-D-GlcNAc-diphospho-di-trans,poly-cis-dolichol + GDP-alpha-D-mannose = an alpha-D-Man-(1->6)-beta-D-Man-(1->4)-beta-D-GlcNAc-(1->4)-alpha-D-GlcNAc-diphospho-di-trans,poly-cis-dolichol + GDP + H(+) [RHEA:79023]
  an alpha-D-Man-(1->6)-beta-D-Man-(1->4)-beta-D-GlcNAc-(1->4)-alpha-D-GlcNAc-diphospho-di-trans,poly-cis-dolichol + GDP-alpha-D-mannose = an alpha-D-Man-(1->3)-[alpha-D-Man-(1->6)]-beta-D-Man-(1->4)-beta-D-GlcNAc-(1->4)-alpha-D-GlcNAc-diphospho-di-trans,poly-cis-dolichol + GDP + H(+) [RHEA:79027]
Member: GDP-Man:Man1GlcNAc2-PP-dolichol alpha-1,3-mannosyltransferase (EC 2.4.1.132); GDP-Man:Man2GlcNAc2-PP-dolichol alpha-1,6-mannosyltransferase (EC 2.4.1.257). Genes: alg2 (A0A4W3JH52)
  a beta-D-Man-(1->4)-beta-D-GlcNAc-(1->4)-alpha-D-GlcNAc-diphospho-di-trans,poly-cis-dolichol + GDP-alpha-D-mannose = an alpha-D-Man-(1->3)-beta-D-Man-(1->4)-beta-D-GlcNAc-(1->4)-alpha-D-GlcNAc-diphospho-di-trans,poly-cis-dolichol + GDP + H(+) [RHEA:29515]
  an alpha-D-Man-(1->3)-beta-D-Man-(1->4)-beta-D-GlcNAc-(1->4)-alpha-D-GlcNAc-diphospho-di-trans,poly-cis-dolichol + GDP-alpha-D-mannose = an alpha-D-Man-(1->3)-[alpha-D-Man-(1->6)]-beta-D-Man-(1->4)-beta-D-GlcNAc-(1->4)-alpha-D-GlcNAc-diphospho-di-trans,poly-cis-dolichol + GDP + H(+) [RHEA:29519]
  an alpha-D-Man-(1->6)-beta-D-Man-(1->4)-beta-D-GlcNAc-(1->4)-alpha-D-GlcNAc-diphospho-di-trans,poly-cis-dolichol + GDP-alpha-D-mannose = an alpha-D-Man-(1->3)-[alpha-D-Man-(1->6)]-beta-D-Man-(1->4)-beta-D-GlcNAc-(1->4)-alpha-D-GlcNAc-diphospho-di-trans,poly-cis-dolichol + GDP + H(+) [RHEA:79027]
  a beta-D-Man-(1->4)-beta-D-GlcNAc-(1->4)-alpha-D-GlcNAc-diphospho-di-trans,poly-cis-dolichol + GDP-alpha-D-mannose = an alpha-D-Man-(1->6)-beta-D-Man-(1->4)-beta-D-GlcNAc-(1->4)-alpha-D-GlcNAc-diphospho-di-trans,poly-cis-dolichol + GDP + H(+) [RHEA:79023]
Member: GDP-Man:Man3GlcNAc2-PP-dolichol alpha-1,2-mannosyltransferase (EC 2.4.1.131). Genes: V9KUA4, alg11 (A0A4W3JP52)
  an alpha-D-Man-(1->3)-[alpha-D-Man-(1->6)]-beta-D-Man-(1->4)-beta-D-GlcNAc-(1->4)-alpha-D-GlcNAc-diphospho-di-trans,poly-cis-dolichol + 2 GDP-alpha-D-mannose = an alpha-D-Man-(1->2)-alpha-D-Man-(1->2)-alpha-D-Man-(1->3)-[alpha-D-Man-(1->6)]-beta-D-Man-(1->4)-beta-D-GlcNAc-(1->4)-alpha-D-GlcNAc-diphospho-di-trans,poly-cis-dolichol + 2 GDP + 2 H(+) [RHEA:29523]
Member: dolichyl-P-Man:Man5GlcNAc2-PP-dolichol alpha-1,3-mannosyltransferase (EC 2.4.1.258). Genes: V9KC35, V9LGD9, alg3 (A0A4W3HRR9)
  an alpha-D-Man-(1->2)-alpha-D-Man-(1->2)-alpha-D-Man-(1->3)-[alpha-D-Man-(1->6)]-beta-D-Man-(1->4)-beta-D-GlcNAc-(1->4)-alpha-D-GlcNAc-diphospho-di-trans,poly-cis-dolichol + a di-trans,poly-cis-dolichyl beta-D-mannosyl phosphate = an alpha-D-Man-(1->2)-alpha-D-Man-(1->2)-alpha-D-Man-(1->3)-[alpha-D-Man-(1->3)-alpha-D-Man-(1->6)]-beta-D-Man-(1->4)-beta-D-GlcNAc-(1->4)-alpha-D-GlcNAc-diphospho-di-trans,poly-cis-dolichol + a di-trans,poly-cis-dolichyl phosphate + H(+) [RHEA:29527]
Member: dolichyl-P-Man:Man7GlcNAc2-PP-dolichol alpha-1,6-mannosyltransferase (EC 2.4.1.260). Genes: V9KJI1, V9KR67, ENSCMIG00000015905.1 (A0A4W3J6T7)
  an alpha-D-Man-(1->2)-alpha-D-Man-(1->2)-alpha-D-Man-(1->3)-[alpha-D-Man-(1->2)-alpha-D-Man-(1->3)-alpha-D-Man-(1->6)]-beta-D-Man-(1->4)-beta-D-GlcNAc-(1->4)-alpha-D-GlcNAc-diphospho-di-trans,poly-cis-dolichol + a di-trans,poly-cis-dolichyl beta-D-mannosyl phosphate = an alpha-D-Man-(1->2)-alpha-D-Man-(1->2)-alpha-D-Man-(1->3)-[alpha-D-Man-(1->2)-alpha-D-Man-(1->3)-[alpha-D-Man-(1->6)]-alpha-D-Man-(1->6)]-beta-D-Man-(1->4)-beta-D-GlcNAc-(1->4)-alpha-D-GlcNAc-diphospho-di-trans,poly-cis-dolichol + a di-trans,poly-cis-dolichyl phosphate + H(+) [RHEA:29535]
Member: dolichyl-P-Glc:Man9GlcNAc2-PP-dolichol alpha-1,3-glucosyltransferase (EC 2.4.1.267). Genes: V9L116, V9LFW9, alg6 (A0A4W3HY37)
  an alpha-D-Man-(1->2)-alpha-D-Man-(1->2)-alpha-D-Man-(1->3)-[alpha-D-Man-(1->2)-alpha-D-Man-(1->3)-[alpha-D-Man-(1->2)-alpha-D-Man-(1->6)]-alpha-D-Man-(1->6)]-beta-D-Man-(1->4)-beta-D-GlcNAc-(1->4)-alpha-D-GlcNAc-diphospho-di-trans,poly-cis-dolichol + a di-trans,poly-cis-dolichyl beta-D-glucosyl phosphate = an alpha-D-Glc-(1->3)-alpha-D-Man-(1->2)-alpha-D-Man-(1->2)-alpha-D-Man-(1->3)-[alpha-D-Man-(1->2)-alpha-D-Man-(1->3)-[alpha-D-Man-(1->2)-alpha-D-Man-(1->6)]-alpha-D-Man-(1->6)]-beta-D-Man-(1->4)-beta-D-GlcNAc-(1->4)-alpha-D-GlcNAc-diphospho-di-trans,poly-cis-dolichol + a di-trans,poly-cis-dolichyl phosphate + H(+) [RHEA:30635]
Member: glucosylceramide beta-1,4-galactosyltransferase (EC 2.4.1.274). Genes: V9KPW3, b4galt6 (A0A4W3GCN8), LOC103172840 (A0A4W3IN06)
  a beta-D-glucosyl-(1<->1')-N-acylsphing-4-enine + UDP-alpha-D-galactose = a beta-D-Gal-(1->4)-beta-D-Glc-(1<->1)-Cer(d18:1(4E)) + UDP + H(+) [RHEA:31495]
Member: protein O-mannose beta-1,4-N-acetylglucosaminyltransferase (EC 2.4.1.312). Genes: V9KQ56, pomgnt2 (A0A4W3HNJ1)
  3-O-(alpha-D-mannosyl)-L-threonyl-[protein] + UDP-N-acetyl-alpha-D-glucosamine = 3-O-(N-acetyl-beta-D-glucosaminyl-(1->4)-alpha-D-mannosyl)-L-threonyl-[protein] + UDP + H(+) [RHEA:37663]
Member. Genes: V9LBI5, V9LH77, LOC103173436 (A0A4W3GSF0), LOC103183768 (A0A4W3HIQ4), ENSCMIG00000007445.1 (A0A4W3HJC7), LOC103183767 (A0A4W3HJD2), ENSCMIG00000006453.1 (A0A4W3HUE9), ENSCMIG00000007446.1 (A0A4W3I213), ENSCMIG00000012989.1 (A0A4W3IV38)
  a ganglioside GM1 + GDP-beta-L-fucose = a ganglioside Fuc-GM1 + GDP + H(+) [RHEA:48292]
Member: polypeptide N-acetylgalactosaminyltransferase (EC 2.4.1.41). Genes: V9KE32, V9KJX6, V9KL39, V9KLD2, V9KP77, ENSCMIG00000001217.1 (A0A4W3GGC7), galntl6 (A0A4W3GT20), galnt16 (A0A4W3KDS2)
  L-threonyl-[protein] + UDP-N-acetyl-alpha-D-galactosamine = a 3-O-[N-acetyl-alpha-D-galactosaminyl]-L-threonyl-[protein] + UDP + H(+) [RHEA:52424]
  L-seryl-[protein] + UDP-N-acetyl-alpha-D-galactosamine = a 3-O-[N-acetyl-alpha-D-galactosaminyl]-L-seryl-[protein] + UDP + H(+) [RHEA:23956]
Member: ditrans,polycis-polyprenyl diphosphate synthase [(2E,6E)-farnesyl diphosphate specific] (EC 2.5.1.87). Genes: V9KAS3
  n isopentenyl diphosphate + (2E,6E)-farnesyl diphosphate = a di-trans,poly-cis-polyprenyl diphosphate + n diphosphate [RHEA:53008]
Member: dolichyl-phosphate-mannose--protein mannosyltransferase (EC 2.4.1.109). Genes: V9KYB1, ENSCMIG00000012445.1 (A0A4W3J8A8), ENSCMIG00000016339.1 (A0A4W3K4K0)
  a di-trans,poly-cis-dolichyl beta-D-mannosyl phosphate + L-threonyl-[protein] = 3-O-(alpha-D-mannosyl)-L-threonyl-[protein] + a di-trans,poly-cis-dolichyl phosphate + H(+) [RHEA:53396]
  a di-trans,poly-cis-dolichyl beta-D-mannosyl phosphate + L-seryl-[protein] = 3-O-(alpha-D-mannosyl)-L-seryl-[protein] + a di-trans,poly-cis-dolichyl phosphate + H(+) [RHEA:17377]
Member: D-ribitol-5-phosphate cytidylyltransferase (EC 2.7.7.40). Genes: crppa (A0A4W3HBP9)
  D-ribulose 5-phosphate + CTP + H(+) = CDP-D-ribulose + diphosphate [RHEA:53612]
  D-ribitol 5-phosphate + CTP + H(+) = CDP-L-ribitol + diphosphate [RHEA:12456]
  D-ribose 5-phosphate + CTP + H(+) = CDP-D-ribose + diphosphate [RHEA:53872]
Member: D-ribitol-5-phosphate cytidylyltransferase (EC 2.7.7.40). Genes: crppa (A0A4W3HGR5)
  D-ribose 5-phosphate + CTP + H(+) = CDP-D-ribose + diphosphate [RHEA:53872]
  D-ribulose 5-phosphate + CTP + H(+) = CDP-D-ribulose + diphosphate [RHEA:53612]
  D-ribitol 5-phosphate + CTP + H(+) = CDP-L-ribitol + diphosphate [RHEA:12456]
Member. Genes: V9KKS9, ENSCMIG00000009351.1 (A0A4W3HTI1)
  3-O-(alpha-D-mannosyl)-L-threonyl-[protein] + UDP-N-acetyl-alpha-D-glucosamine = 3-O-(N-acetyl-beta-D-glucosaminyl-(1->2)-alpha-D-mannosyl)-L-threonyl-[protein] + UDP + H(+) [RHEA:54128]
Member. Genes: V9L8I4, fut7 (A0A4W3HAT8)
  an N-acetyl-alpha-neuraminyl-(2->3)-beta-D-galactosyl-(1->4)-N-acetyl-beta-D-glucosaminyl derivative + GDP-beta-L-fucose = an alpha-Neu5Ac-(2->3)-beta-D-Gal-(1->4)-[alpha-L-Fuc-(1->3)]-beta-D-GlcNAc derivative + GDP + H(+) [RHEA:56076]
Member: 4-galactosyl-N-acetylglucosaminide 3-alpha-L-fucosyltransferase (EC 2.4.1.152). Genes: V9LI25
  an N-acetyl-alpha-neuraminyl-(2->3)-beta-D-galactosyl-(1->4)-N-acetyl-beta-D-glucosaminyl derivative + GDP-beta-L-fucose = an alpha-Neu5Ac-(2->3)-beta-D-Gal-(1->4)-[alpha-L-Fuc-(1->3)]-beta-D-GlcNAc derivative + GDP + H(+) [RHEA:56076]
  a beta-D-galactosyl-(1->4)-N-acetyl-beta-D-glucosaminyl derivative + GDP-beta-L-fucose = a beta-D-galactosyl-(1->4)-[alpha-L-fucosyl-(1->3)]-N-acetyl-beta-D-glucosaminyl derivative + GDP + H(+) [RHEA:14257]
  a neolactoside nLc4Cer + GDP-beta-L-fucose = a neolactoside III(3)-alpha-Fuc-nLc4Cer + GDP + H(+) [RHEA:48376]
  an alpha-Neu5Ac-(2->3)-beta-D-Gal-(1->4)-beta-D-GlcNAc-(1->3)-beta-D-Gal-(1->4)-beta-D-GlcNAc derivative + GDP-beta-L-fucose = an alpha-Neu5Ac-(2->3)-beta-D-Gal-(1->4)-beta-D-GlcNAc-(1->3)-beta-D-Gal-(1->4)-[alpha-L-Fuc-(1->3)]-beta-D-GlcNAc derivative + GDP + H(+) [RHEA:68044]
  alpha-N-glycoloylneuraminosyl-(2->3)-beta-D-galactosyl-(1->4)-N-acetyl-beta-D-glucosaminyl-(1->3)-beta-D-galactosyl-(1->4)-N-acetyl-beta-D-glucosaminyl-(1->3)-beta-D-galactosyl-(1->4)-beta-D-glucosyl-(1<->1')-ceramide + GDP-beta-L-fucose = alpha-N-glycoloylneuraminosyl-(2->3)-beta-D-galactosyl-(1->4)-N-acetyl-beta-D-glucosaminyl-(1->3)-beta-D-galactosyl-(1->4)-[alpha-L-fucosyl-(1->3)]-N-acetyl-beta-D-glucosaminyl-(1->3)-beta-D-galactosyl-(1->4)-beta-D-glucosyl-(1<->1')-ceramide + GDP + H(+) [RHEA:48388]
  alpha-D-galactosyl-(1->3)-beta-D-galactosyl-(1->4)-N-acetyl-beta-D-glucosaminyl-(1->3)-beta-D-galactosyl-(1->4)-beta-D-glucosyl-(1<->1')-ceramide + GDP-beta-L-fucose = a neolactoside IV(3)-alpha-Gal,III(3)-alpha-Fuc-nLc4Cer + GDP + H(+) [RHEA:48380]
  beta-D-Gal-(1->4)-beta-D-GlcNAc-(1->3)-beta-D-Gal-(1->4)-D-Glc + GDP-beta-L-fucose = beta-D-Gal-(1->4)-[alpha-L-Fuc-(1->3)]-beta-D-GlcNAc-(1->3)-beta-D-Gal-(1->4)-D-Glc + GDP + H(+) [RHEA:77187]
  an alpha-L-Fuc-(1->2)-beta-D-Gal-(1->4)-beta-D-GlcNAc derivative + GDP-beta-L-fucose = an alpha-L-Fuc-(1->2)-beta-D-Gal-(1->4)-[alpha-L-Fuc-(1->3)]-beta-D-GlcNAc derivative + GDP + H(+) [RHEA:77191]
Member: 4-galactosyl-N-acetylglucosaminide 3-alpha-L-fucosyltransferase (EC 2.4.1.152). Genes: ENSCMIG00000015366.1 (A0A4W3J2X2)
  an N-acetyl-alpha-neuraminyl-(2->3)-beta-D-galactosyl-(1->4)-N-acetyl-beta-D-glucosaminyl derivative + GDP-beta-L-fucose = an alpha-Neu5Ac-(2->3)-beta-D-Gal-(1->4)-[alpha-L-Fuc-(1->3)]-beta-D-GlcNAc derivative + GDP + H(+) [RHEA:56076]
  a beta-D-galactosyl-(1->4)-N-acetyl-beta-D-glucosaminyl derivative + GDP-beta-L-fucose = a beta-D-galactosyl-(1->4)-[alpha-L-fucosyl-(1->3)]-N-acetyl-beta-D-glucosaminyl derivative + GDP + H(+) [RHEA:14257]
  a neolactoside nLc4Cer + GDP-beta-L-fucose = a neolactoside III(3)-alpha-Fuc-nLc4Cer + GDP + H(+) [RHEA:48376]
  an alpha-Neu5Ac-(2->3)-beta-D-Gal-(1->4)-beta-D-GlcNAc-(1->3)-beta-D-Gal-(1->4)-beta-D-GlcNAc derivative + GDP-beta-L-fucose = an alpha-Neu5Ac-(2->3)-beta-D-Gal-(1->4)-beta-D-GlcNAc-(1->3)-beta-D-Gal-(1->4)-[alpha-L-Fuc-(1->3)]-beta-D-GlcNAc derivative + GDP + H(+) [RHEA:68044]
  alpha-N-glycoloylneuraminosyl-(2->3)-beta-D-galactosyl-(1->4)-N-acetyl-beta-D-glucosaminyl-(1->3)-beta-D-galactosyl-(1->4)-N-acetyl-beta-D-glucosaminyl-(1->3)-beta-D-galactosyl-(1->4)-beta-D-glucosyl-(1<->1')-ceramide + GDP-beta-L-fucose = alpha-N-glycoloylneuraminosyl-(2->3)-beta-D-galactosyl-(1->4)-N-acetyl-beta-D-glucosaminyl-(1->3)-beta-D-galactosyl-(1->4)-[alpha-L-fucosyl-(1->3)]-N-acetyl-beta-D-glucosaminyl-(1->3)-beta-D-galactosyl-(1->4)-beta-D-glucosyl-(1<->1')-ceramide + GDP + H(+) [RHEA:48388]
  alpha-D-galactosyl-(1->3)-beta-D-galactosyl-(1->4)-N-acetyl-beta-D-glucosaminyl-(1->3)-beta-D-galactosyl-(1->4)-beta-D-glucosyl-(1<->1')-ceramide + GDP-beta-L-fucose = a neolactoside IV(3)-alpha-Gal,III(3)-alpha-Fuc-nLc4Cer + GDP + H(+) [RHEA:48380]
  an alpha-L-Fuc-(1->2)-beta-D-Gal-(1->4)-beta-D-GlcNAc derivative + GDP-beta-L-fucose = an alpha-L-Fuc-(1->2)-beta-D-Gal-(1->4)-[alpha-L-Fuc-(1->3)]-beta-D-GlcNAc derivative + GDP + H(+) [RHEA:77191]
  beta-D-Gal-(1->4)-beta-D-GlcNAc-(1->3)-beta-D-Gal-(1->4)-D-Glc + GDP-beta-L-fucose = beta-D-Gal-(1->4)-[alpha-L-Fuc-(1->3)]-beta-D-GlcNAc-(1->3)-beta-D-Gal-(1->4)-D-Glc + GDP + H(+) [RHEA:77187]
Member: 4-galactosyl-N-acetylglucosaminide 3-alpha-L-fucosyltransferase (EC 2.4.1.152). Genes: ENSCMIG00000015365.1 (A0A4W3J083)
  an N-acetyl-alpha-neuraminyl-(2->3)-beta-D-galactosyl-(1->4)-N-acetyl-beta-D-glucosaminyl derivative + GDP-beta-L-fucose = an alpha-Neu5Ac-(2->3)-beta-D-Gal-(1->4)-[alpha-L-Fuc-(1->3)]-beta-D-GlcNAc derivative + GDP + H(+) [RHEA:56076]
  a beta-D-galactosyl-(1->4)-N-acetyl-beta-D-glucosaminyl derivative + GDP-beta-L-fucose = a beta-D-galactosyl-(1->4)-[alpha-L-fucosyl-(1->3)]-N-acetyl-beta-D-glucosaminyl derivative + GDP + H(+) [RHEA:14257]
  a neolactoside nLc4Cer + GDP-beta-L-fucose = a neolactoside III(3)-alpha-Fuc-nLc4Cer + GDP + H(+) [RHEA:48376]
  an alpha-Neu5Ac-(2->3)-beta-D-Gal-(1->4)-beta-D-GlcNAc-(1->3)-beta-D-Gal-(1->4)-beta-D-GlcNAc derivative + GDP-beta-L-fucose = an alpha-Neu5Ac-(2->3)-beta-D-Gal-(1->4)-beta-D-GlcNAc-(1->3)-beta-D-Gal-(1->4)-[alpha-L-Fuc-(1->3)]-beta-D-GlcNAc derivative + GDP + H(+) [RHEA:68044]
  beta-D-Gal-(1->4)-beta-D-GlcNAc-(1->3)-beta-D-Gal-(1->4)-D-Glc + GDP-beta-L-fucose = beta-D-Gal-(1->4)-[alpha-L-Fuc-(1->3)]-beta-D-GlcNAc-(1->3)-beta-D-Gal-(1->4)-D-Glc + GDP + H(+) [RHEA:77187]
  alpha-D-galactosyl-(1->3)-beta-D-galactosyl-(1->4)-N-acetyl-beta-D-glucosaminyl-(1->3)-beta-D-galactosyl-(1->4)-beta-D-glucosyl-(1<->1')-ceramide + GDP-beta-L-fucose = a neolactoside IV(3)-alpha-Gal,III(3)-alpha-Fuc-nLc4Cer + GDP + H(+) [RHEA:48380]
  an alpha-L-Fuc-(1->2)-beta-D-Gal-(1->4)-beta-D-GlcNAc derivative + GDP-beta-L-fucose = an alpha-L-Fuc-(1->2)-beta-D-Gal-(1->4)-[alpha-L-Fuc-(1->3)]-beta-D-GlcNAc derivative + GDP + H(+) [RHEA:77191]
  alpha-N-glycoloylneuraminosyl-(2->3)-beta-D-galactosyl-(1->4)-N-acetyl-beta-D-glucosaminyl-(1->3)-beta-D-galactosyl-(1->4)-N-acetyl-beta-D-glucosaminyl-(1->3)-beta-D-galactosyl-(1->4)-beta-D-glucosyl-(1<->1')-ceramide + GDP-beta-L-fucose = alpha-N-glycoloylneuraminosyl-(2->3)-beta-D-galactosyl-(1->4)-N-acetyl-beta-D-glucosaminyl-(1->3)-beta-D-galactosyl-(1->4)-[alpha-L-fucosyl-(1->3)]-N-acetyl-beta-D-glucosaminyl-(1->3)-beta-D-galactosyl-(1->4)-beta-D-glucosyl-(1<->1')-ceramide + GDP + H(+) [RHEA:48388]
Member: 4-galactosyl-N-acetylglucosaminide 3-alpha-L-fucosyltransferase (EC 2.4.1.152). Genes: V9L9S8, ENSCMIG00000012765.1 (A0A4W3IKD7)
  an N-acetyl-alpha-neuraminyl-(2->3)-beta-D-galactosyl-(1->4)-N-acetyl-beta-D-glucosaminyl derivative + GDP-beta-L-fucose = an alpha-Neu5Ac-(2->3)-beta-D-Gal-(1->4)-[alpha-L-Fuc-(1->3)]-beta-D-GlcNAc derivative + GDP + H(+) [RHEA:56076]
  a beta-D-galactosyl-(1->4)-N-acetyl-beta-D-glucosaminyl derivative + GDP-beta-L-fucose = a beta-D-galactosyl-(1->4)-[alpha-L-fucosyl-(1->3)]-N-acetyl-beta-D-glucosaminyl derivative + GDP + H(+) [RHEA:14257]
  an alpha-Neu5Ac-(2->3)-beta-D-Gal-(1->4)-beta-D-GlcNAc-(1->3)-beta-D-Gal-(1->4)-beta-D-GlcNAc derivative + GDP-beta-L-fucose = an alpha-Neu5Ac-(2->3)-beta-D-Gal-(1->4)-beta-D-GlcNAc-(1->3)-beta-D-Gal-(1->4)-[alpha-L-Fuc-(1->3)]-beta-D-GlcNAc derivative + GDP + H(+) [RHEA:68044]
  an alpha-Neu5Ac-(2->3)-beta-D-Gal-(1->4)-beta-D-GlcNAc6S derivative + GDP-beta-L-fucose = an alpha-Neu5Ac-(2->3)-beta-D-Gal-(1->4)-[alpha-L-Fuc-(1->3)]-beta-D-GlcNAc6S derivative + GDP + H(+) [RHEA:62004]
Member. Genes: ENSCMIG00000010202.1 (A0A4W3HZV4), ENSCMIG00000014169.1 (A0A4W3IW73)
  N(4)-(alpha-D-Man-(1->2)-alpha-D-Man-(1->2)-alpha-D-Man-(1->3)-[alpha-D-Man-(1->2)-alpha-D-Man-(1->3)-[alpha-D-Man-(1->2)-alpha-D-Man-(1->6)]-alpha-D-Man-(1->6)]-beta-D-Man-(1->4)-beta-D-GlcNAc-(1->4)-beta-D-GlcNAc)-L-asparaginyl-[protein] (N-glucan mannose isomer 9A1,2,3B1,2,3) + UDP-alpha-D-glucose = N(4)-(alpha-D-Glc-(1->3)-alpha-D-Man-(1->2)-alpha-D-Man-(1->2)-alpha-D-Man-(1->3)-[alpha-D-Man-(1->2)-alpha-D-Man-(1->3)-[alpha-D-Man-(1->2)-alpha-D-Man-(1->6)]-alpha-D-Man-(1->6)]-beta-D-Man-(1->4)-beta-D-GlcNAc-(1->4)-beta-D-GlcNAc)-L-asparaginyl-[protein] + UDP + H(+) [RHEA:61304]
Member: peptide-O-fucosyltransferase (EC 2.4.1.221). Genes: ENSCMIG00000004523.1 (A0A4W3GXZ3), ENSCMIG00000013722.1 (A0A4W3J1F4)
  L-seryl-[protein] + GDP-beta-L-fucose = 3-O-(alpha-L-fucosyl)-L-seryl-[protein] + GDP + H(+) [RHEA:63644]
  L-threonyl-[protein] + GDP-beta-L-fucose = 3-O-(alpha-L-fucosyl)-L-threonyl-[protein] + GDP + H(+) [RHEA:70491]
Member: peptide-O-fucosyltransferase (EC 2.4.1.221). Genes: V9KFE6, V9L294, ENSCMIG00000004523.1 (A0A4W3GXZ8)
  L-threonyl-[protein] + GDP-beta-L-fucose = 3-O-(alpha-L-fucosyl)-L-threonyl-[protein] + GDP + H(+) [RHEA:70491]
  L-seryl-[protein] + GDP-beta-L-fucose = 3-O-(alpha-L-fucosyl)-L-seryl-[protein] + GDP + H(+) [RHEA:63644]
Member: polyprenal reductase (EC 1.3.1.94); 3-oxo-5alpha-steroid 4-dehydrogenase (NADP(+)) (EC 1.3.1.22). Genes: ENSCMIG00000013006.1 (A0A4W3IM30)
  a di-trans,poly-cis-dolichal + NADP(+) = a di-trans,poly-cis-polyprenal + NADPH + H(+) [RHEA:80727]
  17beta-hydroxy-5alpha-androstan-3-one + NADP(+) = testosterone + NADPH + H(+) [RHEA:50820]
  androst-4-ene-3,17-dione + NADPH + H(+) = 5alpha-androstan-3,17-dione + NADP(+) [RHEA:50816]
  a 3-oxo-5alpha-steroid + NADP(+) = a 3-oxo-Delta(4)-steroid + NADPH + H(+) [RHEA:54384]
Member: polyprenal reductase (EC 1.3.1.94); 3-oxo-5alpha-steroid 4-dehydrogenase (NADP(+)) (EC 1.3.1.22). Genes: V9L5J2
  a di-trans,poly-cis-dolichal + NADP(+) = a di-trans,poly-cis-polyprenal + NADPH + H(+) [RHEA:80727]
  a 3-oxo-5alpha-steroid + NADP(+) = a 3-oxo-Delta(4)-steroid + NADPH + H(+) [RHEA:54384]
  17beta-hydroxy-5alpha-androstan-3-one + NADP(+) = testosterone + NADPH + H(+) [RHEA:50820]
  androst-4-ene-3,17-dione + NADPH + H(+) = 5alpha-androstan-3,17-dione + NADP(+) [RHEA:50816]
Other members. Genes: K4G0A3, K4G729, K4GCK0, K4GD98, V9K881, V9KAE3, V9KCL9, V9KDR1, V9KE07, V9KEN3, V9KFN9, V9KHI8, V9KHL7, V9KIA3, V9KIK6, V9KKC2, V9KKE3, V9KMB2, V9KN67, V9KN82, V9KQ18, V9KXK1, V9KXX6, V9L0M2, V9L0W1, V9L3Q4, V9L4Z5, V9LFR4, V9LHQ7, V9LHX5, V9LHX8, b4galt6 (A0A4W3GDU6), ENSCMIG00000001217.1 (A0A4W3GFC3), dpagt1 (A0A4W3GGD5), tmtc1 (A0A4W3GGR4), LOC103185349 (A0A4W3GGV8), LOC103175071 (A0A4W3GMU1), LOC103174595 (A0A4W3GNR9), ENSCMIG00000003096.1 (A0A4W3GP67), LOC103177928 (A0A4W3GSQ7), galnt7 (A0A4W3GTQ0), galntl6 (A0A4W3GWD4), LOC103186441 (A0A4W3H864), ENSCMIG00000006158.1 (A0A4W3H9A9), LOC103183707 (A0A4W3HB09), ddost (A0A4W3HGH1), galnt3 (A0A4W3HLW2), ENSCMIG00000008330.1 (A0A4W3HN26), mgat5 (A0A4W3HQJ4), nus1 (A0A4W3HT73), galnt13 (A0A4W3HX41), LOC103184956 (A0A4W3I0W2), ENSCMIG00000010121.1 (A0A4W3I1H8), LOC103189357 (A0A4W3I382), b4galt4 (A0A4W3I3T2), galnt11 (A0A4W3ICH2), galnt17 (A0A4W3IIK3), galnt9 (A0A4W3IW12), dpm1 (A0A4W3J1A4), rpn2 (A0A4W3J332), B4GALT1 (A0A4W3J403), dpm2 (A0A4W3J7E5), b4galt7 (A0A4W3JBK1), LOC103185802 (A0A4W3JG31), poc1bl (A0A4W3JHC8), LOC103186358 (A0A4W3JHK2), alg8 (A0A4W3JIX3), ENSCMIG00000018173.1 (A0A4W3JMI1), galnt1 (A0A4W3JUX2), rpn1 (A0A4W3JWC4), ENSCMIG00000018617.1 (A0A4W3K199), ENSCMIG00000016763.1 (A0A4W3K719), ENSCMIG00000019717.1 (A0A4W3K7Y0), ENSCMIG00000019059.1 (A0A4W3KGW8)

Pathway: protein glycosylation (protein modification) in Callorhinchus milii.
